Organism: Ovis aries

Receptors in cell-cell communication lists:
- ITGA5: listed by ConnectomeDB2025; inferred from the human pair; PMID 34551592
- ITGB1 (Integrin beta-1): listed by ConnectomeDB2025; inferred from the human pair; PMID 34551592

Ligand: AGGF1